A KEGG organism pathway
Organism: Brucella pseudogrignonensis (Prokaryotes > Bacteria > Alphaproteobacteria > Brucella)
Derived from the reference map by orthology, which does not show that the pathway is active here.

Reactions:
- trans-Cinnamate => cis-3-(3-Carboxyethenyl)-3,5-cyclohexadiene-1,2-diol. trans-Cinnamate + Oxygen + NADH + H+ <=> cis-3-(3-Carboxyethenyl)-3,5-cyclohexadiene-1,2-diol + NAD+ (R06783, EC 1.14.12.19). Catalysed by 3-phenylpropionate/trans-cinnamate dioxygenase ferredoxin reductase component: A8A54_14810.
- 5-Carboxy-2-pentenoyl-CoA => (3S)-3-Hydroxyadipyl-CoA. 5-Carboxy-2-pentenoyl-CoA + H2O <=> (3S)-3-Hydroxyadipyl-CoA (R06942, EC 4.2.1.17). Catalysed by enoyl-CoA hydratase: A8A54_12085, A8A54_18185.
- (3S)-3-Hydroxyadipyl-CoA => 3-Oxoadipyl-CoA. (3S)-3-Hydroxyadipyl-CoA + NAD+ <=> 3-Oxoadipyl-CoA + NADH + H+ (R06941, EC 1.1.1.157). Catalysed by 3-hydroxybutyryl-CoA dehydrogenase: A8A54_12090, A8A54_16715.
- Phenylpropanoate => cis-3-(Carboxy-ethyl)-3,5-cyclo-hexadiene-1,2-diol. Phenylpropanoate + Oxygen + NADH + H+ <=> cis-3-(Carboxy-ethyl)-3,5-cyclo-hexadiene-1,2-diol + NAD+ (R06782, EC 1.14.12.19). Catalysed by 3-phenylpropionate/trans-cinnamate dioxygenase ferredoxin reductase component: A8A54_14810.
- Phenylpyruvate <=> L-Phenylalanine. L-Phenylalanine + 2-Oxoglutarate <=> Phenylpyruvate + L-Glutamate (R00694, EC 2.6.1.1, 2.6.1.9). Catalysed by aspartate aminotransferase: A8A54_07020, A8A54_21470; histidinol-phosphate aminotransferase: A8A54_02785, A8A54_16815.
- D-Phenylalanine => Phenylpyruvate. D-Phenylalanine + H2O + Quinone <=> Phenylpyruvate + Ammonia + Hydroquinone (R01374, EC 1.4.5.1). Catalysed by D-amino-acid dehydrogenase: A8A54_07720.
- D-Phenylalanine <=> Phenylpyruvate. D-Phenylalanine + 2-Oxoglutarate <=> Phenylpyruvate + D-Glutamate (R01582, EC 2.6.1.21). Catalysed by D-alanine transaminase: A8A54_07805.
- 2-Phenylacetamide => Phenylacetic acid. 2-Phenylacetamide + H2O <=> Phenylacetic acid + Ammonia (R02540, EC 3.5.1.4). Catalysed by amidase: A8A54_10225, A8A54_11595, A8A54_12185.
- L-Phenylalanine => N-Acetyl-L-phenylalanine. Acetyl-CoA + L-Phenylalanine <=> CoA + N-Acetyl-L-phenylalanine (R00693, EC 2.3.1.53). Catalysed by L-phenylalanine/L-methionine N-acetyltransferase: A8A54_02350.

The pathway described above: Phenylalanine metabolism - Brucella pseudogrignonensis
KEGG pathway ops00360
Class: Metabolism > Amino acid metabolism
